EMBL GEMs Echinicola vietnamensis DSM 17526: Alanine and Aspartate Metabolism
Organism: Echinicola vietnamensis DSM 17526
6 reactions and 10 genes.
The model file names no subsystems; reactions are grouped by the subsystem or pathway that their identifiers have in BiGG, VMH, KEGG or MetaCyc, so a group may be only a fragment of its pathway.

1. Alanine racemase, EC 5.1.1.1
   L-Alanine <=> D-Alanine  (cytosol)
   Genes: WP_015265319.1

2. D-Amino acid dehydrogenase, EC 1.4.99.1
   D-Alanine + FAD + H2O => FADH2 + Ammonium + Pyruvate  (cytosol)
   Genes: WP_015267698.1

3. L-alanine transaminase, EC 2.6.1.2
   2-Oxoglutarate + L-Alanine <=> L-Glutamate + Pyruvate  (cytosol)
   Genes: WP_015265453.1 or WP_015265632.1

4. Aspartate transaminase, EC 2.6.1.1
   2-Oxoglutarate + L-Aspartate <=> L-Glutamate + Oxaloacetate  (cytosol)
   Genes: WP_015263989.1 or WP_015264518.1 or WP_015265453.1 or WP_015265632.1 or WP_041739222.1

5. L-asparaginase, EC 3.5.1.38
   L-Asparagine + H2O => L-Aspartate + Ammonium  (cytosol)
   Genes: WP_015263945.1 or WP_015264559.1

6. Asparagine synthase (glutamine-hydrolysing), EC 6.3.5.4
   L-Aspartate + ATP + L-Glutamine + H2O => AMP + L-Asparagine + L-Glutamate + H+ + Diphosphate  (cytosol)
   Genes: WP_015265097.1